Glycerolipid metabolism - Roseateles depolymerans
KEGG pathway rdp00561
Organism: Roseateles depolymerans (Prokaryotes > Bacteria > Betaproteobacteria > Roseateles)
The steps and any description are KEGG's general ones. This genome's genes are matched to them by orthology.
Class: Metabolism > Lipid metabolism

[Reactions]
- 1-Acyl-sn-glycerol 3-phosphate => Phosphatidate. Phosphatidate + CoA <=> 1-Acyl-sn-glycerol 3-phosphate + Acyl-CoA (R02241, EC 2.3.1.51). Catalysed by 1-acyl-sn-glycerol-3-phosphate acyltransferase: RD2015_4115, RD2015_4382.
- 1,2-Diacyl-sn-glycerol => Triacylglycerol. Triacylglycerol + CoA <=> 1,2-Diacyl-sn-glycerol + Acyl-CoA (R02251, EC 2.3.1.20). Catalysed by wax synthase / diacylglycerol O-acyltransferase: RD2015_880.
- Glycerol => sn-Glycerol 3-phosphate. ATP + Glycerol <=> ADP + sn-Glycerol 3-phosphate (R00847, EC 2.7.1.30). Catalysed by glycerol kinase: RD2015_314.
- Acyl phosphate + sn-Glycerol 3-phosphate => 1-Acyl-sn-glycerol 3-phosphate. Acyl phosphate + sn-Glycerol 3-phosphate <=> 1-Acyl-sn-glycerol 3-phosphate + Orthophosphate (R12241, EC 2.3.1.275). Catalysed by acyl phosphate:glycerol-3-phosphate acyltransferase: RD2015_1629.
- 1,2-Diacyl-sn-glycerol => Phosphatidate. ATP + 1,2-Diacyl-sn-glycerol <=> ADP + Phosphatidate (R02240, EC 2.7.1.107). Catalysed by diacylglycerol kinase (ATP): RD2015_1434.
- Digalactosyl-diacylglycerol => 1,2-Diacyl-3-beta-D-galactosyl-sn-glycerol. Digalactosyl-diacylglycerol + H2O <=> 1,2-Diacyl-3-beta-D-galactosyl-sn-glycerol + D-Galactose (R04470, EC 3.2.1.22). Catalysed by alpha-galactosidase: RD2015_1133.
- D-Glycerate => 2-Phospho-D-glycerate. D-Glycerate + ATP <=> 2-Phospho-D-glycerate + ADP (R08572, EC 2.7.1.165). Catalysed by glycerate 2-kinase: RD2015_3967.
- Acyl-[acyl-carrier protein] => Acyl phosphate. Acyl-[acyl-carrier protein] + Orthophosphate <=> Acyl phosphate + Acyl-carrier protein (R12240, EC 2.3.1.274). Catalysed by phosphate acyltransferase: RD2015_4026.
